Salicylate biosynthesis

Organism: Echinochloa crus-galli
Source: Plant Reactome R-ECG-1119261; GO: salicylic acid biosynthetic process (GO:0009697)

Inferred computationally, by protein orthology, from the curated rice pathway; names of forms and residue numbers follow that pathway's proteins.

Part of: Secondary metabolism

Steps (the source gives no order):

Reaction 1: isochorismate synthase, plastid stroma
Equation: CRSM -> isochorismate
Compartment: plastid stroma
Catalysed by: Homologues of ICS1, isochorismate synthase activity (EC 5.4.4.2)
Where:
  CRSM = chorismic acid
  isochorismate = isochorismic acid
  Homologues of ICS1 = any of scaffold141.118, scaffold98.314, scaffold197.109

Reaction 2: Phenylalanine ammonia-lyase
Equation: L-Phe -> NH3 + trans-cinnamate
Compartment: cytosol
Catalysed by: phenylalanine ammonia-lyase, phenylalanine ammonia-lyase activity (EC 4.3.1.24)
Where:
  L-Phe = L-phenylalanine zwitterion
  trans-cinnamate = trans-cinnamic acid
  phenylalanine ammonia-lyase = any of Homologues of phenylalanine ammonia-lyase (LOC_OS04G43760.1), Homologues of phenylalanine ammonia-lyase (LOC_OS02G41680.1), Homologues of phenylalanine ammonia-lyase (LOC_OS04G43800.1), Homologues of phenylalanine ammonia-lyase (LOC_OS02G41630.1), Homologues of phenylalanine ammonia-lyase (LOC_OS02G41650.1)
  Homologues of phenylalanine ammonia-lyase (LOC_OS04G43760.1) = any of scaffold200.63, scaffold200.65, scaffold49.699, scaffold132.367
  Homologues of phenylalanine ammonia-lyase (LOC_OS02G41680.1) = any of scaffold162.91, scaffold17.170, scaffold54.553, scaffold17.169, scaffold162.92, scaffold54.552, scaffold54.549, scaffold371.23
  Homologues of phenylalanine ammonia-lyase (LOC_OS04G43800.1) = any of scaffold534.11, scaffold200.68, scaffold49.696
  Homologues of phenylalanine ammonia-lyase (LOC_OS02G41630.1) = any of scaffold534.13, scaffold54.556, scaffold17.173, scaffold49.697, scaffold162.94
  Homologues of phenylalanine ammonia-lyase (LOC_OS02G41650.1) = any of scaffold162.93, scaffold17.171
Follows, from another pathway: aromatic amino acid transferase (in Phenylalanine biosynthesis I)
Leads on, in another pathway, to: Trans-cinnamate 4-monooxygenase (in Phenylpropanoid biosynthesis, initial reactions)

Genes (25): scaffold132.367, scaffold141.118, scaffold162.91, scaffold162.92, scaffold162.93, scaffold162.94, scaffold17.169, scaffold17.170, scaffold17.171, scaffold17.173, scaffold197.109, scaffold200.63, scaffold200.65, scaffold200.68, scaffold371.23, scaffold49.696, scaffold49.697, scaffold49.699, scaffold534.11, scaffold534.13, scaffold54.549, scaffold54.552, scaffold54.553, scaffold54.556, scaffold98.314